Pathway: Pyrimidine metabolism - Candidatus Mancarchaeum acidiphilum Mia14
KEGG pathway marh00240
Organism: Candidatus Mancarchaeum acidiphilum Mia14 (Prokaryotes > Archaea > Microcaldota > Mancarchaeum)
The steps and any description are KEGG's general ones. This genome's genes are matched to them by orthology.
Only part of this genome's gene assignments is listed here.
Class: Metabolism > Nucleotide metabolism

Deoxyribonucleotide biosynthesis, ADP/GDP/CDP/UDP => dATP/dGTP/dCTP/dUTP (module M00053, partly present)
1) ADP => dADP. dADP + Thioredoxin disulfide + H2O <=> Thioredoxin + ADP (R02017, EC 1.17.4.1). Catalysed by ribonucleoside-diphosphate reductase alpha chain: Mia14_0568.
2) dADP => dATP. ATP + dADP <=> ADP + dATP (R01137, EC 2.7.4.6). Catalysed by nucleoside-diphosphate kinase: Mia14_0221.
3) New starting compound: GDP => dGDP. dGDP + Thioredoxin disulfide + H2O <=> GDP + Thioredoxin (R02019, EC 1.17.4.1). Catalysed by ribonucleoside-diphosphate reductase alpha chain: Mia14_0568.
4) dGDP => dGTP. ATP + dGDP <=> ADP + dGTP (R01857, EC 2.7.4.6). Catalysed by nucleoside-diphosphate kinase: Mia14_0221.
5) New starting compound: CDP => dCDP. dCDP + Thioredoxin disulfide + H2O <=> Thioredoxin + CDP (R02024, EC 1.17.4.1). Catalysed by ribonucleoside-diphosphate reductase alpha chain: Mia14_0568.
6) dCDP <=> dCTP. ATP + dCDP <=> ADP + dCTP (R02326, EC 2.7.4.6). Catalysed by nucleoside-diphosphate kinase: Mia14_0221.
7) New starting compound: UDP => dUDP. dUDP + Thioredoxin disulfide + H2O <=> Thioredoxin + UDP (R02018, EC 1.17.4.1). Catalysed by ribonucleoside-diphosphate reductase alpha chain: Mia14_0568.
8) dUDP <=> dUTP. ATP + dUDP <=> ADP + dUTP (R02331, EC 2.7.4.6). Catalysed by nucleoside-diphosphate kinase: Mia14_0221.

Pyrimidine ribonucleotide biosynthesis, UMP => UDP/UTP,CDP/CTP (module M00052, partly present)
1) UMP <=> UDP. ATP + UMP <=> ADP + UDP (R00158, EC 2.7.4.22). Catalysed by uridylate kinase: Mia14_0365.
2) UDP <=> UTP. ATP + UDP <=> ADP + UTP (R00156, EC 2.7.4.6). Catalysed by nucleoside-diphosphate kinase: Mia14_0221.
3) UTP => CTP. Reaction R00571 or R00573.
4) CTP <=> CDP. ATP + CDP <=> ADP + CTP (R00570, EC 2.7.4.6). Catalysed by nucleoside-diphosphate kinase: Mia14_0221.

Further reactions
dTMP => dTDP. ATP + dTMP <=> ADP + dTDP (R02094, EC 2.7.4.9). Catalysed by dTMP kinase: Mia14_0336.
dTDP <=> dTTP. ATP + dTDP <=> ADP + dTTP (R02093, EC 2.7.4.6). Catalysed by nucleoside-diphosphate kinase: Mia14_0221.
dUMP => dUDP. ATP + dUMP <=> ADP + dUDP (R02098, EC 2.7.4.9). Catalysed by dTMP kinase: Mia14_0336.
Deoxyuridine => dUMP. ATP + Deoxyuridine <=> ADP + dUMP (R02099, EC 2.7.1.21). Catalysed by thymidine kinase: Mia14_0580.
Thymidine => dTMP. ATP + Thymidine <=> ADP + dTMP (R01567, EC 2.7.1.21). Catalysed by thymidine kinase: Mia14_0580.
CMP <=> CDP. ATP + CMP <=> ADP + CDP (R00512, EC 2.7.4.25). Catalysed by CMP/dCMP kinase: Mia14_0315.
dCMP => dUMP. dCMP + H2O <=> dUMP + Ammonia (R01663, EC 3.5.4.12). Catalysed by dCMP deaminase: Mia14_0345.
dCMP <=> dCDP. ATP + dCMP <=> ADP + dCDP (R01665, EC 2.7.4.25). Catalysed by CMP/dCMP kinase: Mia14_0315.
2'-Deoxy-5-hydroxymethylcytidine-5'-diphosphate => 2'-Deoxy-5-hydroxymethylcytidine-5'-triphosphate. 2'-Deoxy-5-hydroxymethylcytidine-5'-diphosphate + ATP <=> 2'-Deoxy-5-hydroxymethylcytidine-5'-triphosphate + ADP (R00139, EC 2.7.4.6). Catalysed by nucleoside-diphosphate kinase: Mia14_0221.
dCTP => dUTP. dCTP + H2O <=> dUTP + Ammonia (R02325, EC 3.5.4.13). Catalysed by dCTP deaminase: Mia14_0601.
P1,P4-Bis(5'-uridyl) tetraphosphate => UTP. P1,P4-Bis(5'-uridyl) tetraphosphate + H2O <=> UTP + UMP (R00969, EC 3.6.1.17). Catalysed by bis(5'-nucleosidyl)-tetraphosphatase: Mia14_0108.
